Membrane Lipid Metabolism in Oceanisphaera psychrotolerans LAM WHM ZC
Subsystem of EMBL GEMs Oceanisphaera psychrotolerans LAM WHM ZC, a genome-scale metabolic model of Oceanisphaera psychrotolerans LAM WHM ZC. It holds 58 reactions and 26 genes.
The model file names no subsystems; reactions are grouped by the subsystem or pathway that their identifiers have in BiGG, VMH, KEGG or MetaCyc, so a group may be only a fragment of its pathway.

reaction | equation | compartment | EC | gene rule | PMID
Acyl-CoA dehydrogenase (butanoyl-CoA) | Butanoyl-CoA + FAD <-> Crotonoyl-CoA + FADH2 | cytosol | 1.3.99.3 | WP_071472134.1 or WP_083398989.1 | -
3-hydroxyacyl-CoA dehydratase (3-hydroxybutanoyl-CoA) | (S)-3-Hydroxybutanoyl-CoA <-> Crotonoyl-CoA + H2O | cytosol | 4.2.1.55 | WP_071471755.1 or WP_071472234.1 | -
Acyl-CoA dehydrogenase (hexanoyl-CoA) | FAD + Hexanoyl-CoA (n-C6:0CoA) <-> FADH2 + Trans-Hex-2-enoyl-CoA | cytosol | 1.3.99.3 | WP_071472134.1 or WP_083398989.1 | -
3-hydroxyacyl-CoA dehydratase (3-hydroxyhexanoyl-CoA) | (S)-3-Hydroxyhexanoyl-CoA <-> H2O + Trans-Hex-2-enoyl-CoA | cytosol | 4.2.1.74 | WP_071471755.1 or WP_071472234.1 | -
Acyl-CoA dehydrogenase (octanoyl-CoA) | FAD + Octanoyl-CoA (n-C8:0CoA) <-> FADH2 + Trans-Oct-2-enoyl-CoA | cytosol | 1.3.99.3 | WP_083398989.1 | -
3-hydroxyacyl-CoA dehydratase (3-hydroxyoctanoyl-CoA) | (S)-3-Hydroxyoctanoyl-CoA <-> H2O + Trans-Oct-2-enoyl-CoA | cytosol | 4.2.1.74 | WP_071471755.1 or WP_071472234.1 | -
Acyl-CoA dehydrogenase (dodecanoyl-CoA) | Dodecanoyl-CoA (n-C12:0CoA) + FAD -> Trans-Dodec-2-enoyl-CoA + FADH2 | cytosol | 1.3.99.3 | WP_083398989.1 | -
3-hydroxyacyl-CoA dehydratase (3-hydroxydodecanoyl-CoA) | (S)-3-Hydroxydodecanoyl-CoA <-> Trans-Dodec-2-enoyl-CoA + H2O | cytosol | 4.2.1.74 | WP_071471755.1 or WP_071472234.1 | -
Acyl-CoA dehydrogenase (tetradecanoyl-CoA) | FAD + Tetradecanoyl-CoA (n-C14:0CoA) <-> FADH2 + Trans-Tetradec-2-enoyl-CoA | cytosol | 1.3.99.3 | WP_083398989.1 | -
3-cis-2-trans-enoyl-CoA isomerase | Tetradecenoyl-CoA (n-C14:1CoA) <-> Trans-Tetradec-2-enoyl-CoA | cytosol | 5.3.3.8 | WP_071472168.1 or WP_071472234.1 | -
3-hydroxyacyl-CoA dehydratase (3-hydroxytetradecanoyl-CoA) | (S)-3-Hydroxytetradecanoyl-CoA <-> H2O + Trans-Tetradec-2-enoyl-CoA | cytosol | 4.2.1.74 | WP_071471755.1 or WP_071472234.1 | -
Acyl-CoA dehydrogenase (octadecanoyl-CoA) | FAD + Stearoyl-CoA (n-C18:0CoA) <-> FADH2 + Trans-Octadec-2-enoyl-CoA | cytosol | - | WP_083398989.1 | -
3-cis-2-trans-enoyl-CoA isomerase | Octadecenoyl-CoA (n-C18:1CoA) <-> Trans-Octadec-2-enoyl-CoA | cytosol | 5.3.3.8 | WP_071472168.1 or WP_071472234.1 | -
3-hydroxyacyl-CoA dehydratase (3-hydroxyoctadecanoyl-CoA) | (S)-3-Hydroxyoctadecanoyl-CoA <-> H2O + Trans-Octadec-2-enoyl-CoA | cytosol | 4.2.1.134 | WP_071471755.1 or WP_071472234.1 | -
3-cis-2-trans-enoyl-CoA isomerase | Hexadecenoyl-CoA (n-C16:1CoA) <-> Trans-Hexadec-2-enoyl-CoA | cytosol | 5.3.3.8 | WP_071472168.1 or WP_071472234.1 | -
Acyl-CoA dehydrogenase (hexadecanoyl-CoA) | FAD + Palmitoyl-CoA (n-C16:0CoA) <-> FADH2 + Trans-Hexadec-2-enoyl-CoA | cytosol | 1.3.99.3 | WP_083398989.1 | -
3-hydroxyacyl-CoA dehydratase (3-hydroxyhexadecanoyl-CoA) | (S)-3-Hydroxyhexadecanoyl-CoA <-> H2O + Trans-Hexadec-2-enoyl-CoA | cytosol | 4.2.1.74 | WP_071471755.1 or WP_071472234.1 | -
Acetyl-CoA C-acetyltransferase | 2 Acetyl-CoA <-> Acetoacetyl-CoA + CoA | cytosol | 2.3.1.9 | WP_071471674.1 or WP_071471756.1 or WP_071472235.1 or WP_071472817.1 | -
3-hydroxyacyl-CoA dehydrogenase (acetoacetyl-CoA) | Acetoacetyl-CoA + H+ + NADH <-> (S)-3-Hydroxybutanoyl-CoA + NAD+ | cytosol | 1.1.1.35 | WP_071471755.1 or WP_071472234.1 or WP_071472803.1 | -
3-hydroxyacyl-CoA dehydrogenase (acetoacetyl-CoA) | (S)-3-Hydroxybutanoyl-CoA + NAD+ -> Acetoacetyl-CoA + H+ + NADH | cytosol | 1.1.1.35 | WP_071471755.1 or WP_071472168.1 or WP_071472234.1 | -
3-ketoacyl-CoA thiolase | Acetoacetyl-CoA + CoA -> 2 Acetyl-CoA | cytosol | 2.3.1.9 | WP_071471756.1 or WP_071472135.1 or WP_071472235.1 | -
Acetyl-CoA C-acyltransferase (butanoyl-CoA) (r) | Acetyl-CoA + Butanoyl-CoA <-> 3-Oxohexanoyl-CoA + CoA | cytosol | 2.3.1.9 | WP_071471674.1 or WP_071471756.1 or WP_071472235.1 | -
3-hydroxyacyl-CoA dehydrogenase (3-oxohexanoyl-CoA) | 3-Oxohexanoyl-CoA + H+ + NADH <-> (S)-3-Hydroxyhexanoyl-CoA + NAD+ | cytosol | 1.1.1.35 | WP_071471755.1 or WP_071472234.1 or WP_071472803.1 | -
3-hydroxyacyl-CoA dehydrogenase (3-oxohexanoyl-CoA) | (S)-3-Hydroxyhexanoyl-CoA + NAD+ -> 3-Oxohexanoyl-CoA + H+ + NADH | cytosol | 1.1.1.35 | WP_071471755.1 or WP_071472168.1 or WP_071472234.1 | -
Acetyl-CoA C-acyltransferase (hexanoyl-CoA) (r) | Acetyl-CoA + Hexanoyl-CoA (n-C6:0CoA) <-> 3-Oxooctanoyl-CoA + CoA | cytosol | 2.3.1.9 | WP_071471756.1 or WP_071472235.1 | -
3-hydroxyacyl-CoA dehydrogenase (3-oxooctanoyl-CoA) | 3-Oxooctanoyl-CoA + H+ + NADH <-> (S)-3-Hydroxyoctanoyl-CoA + NAD+ | cytosol | 1.1.1.35 | WP_071471755.1 or WP_071472234.1 or WP_071472803.1 | -
3-hydroxyacyl-CoA dehydrogenase (3-oxooctanoyl-CoA) | (S)-3-Hydroxyoctanoyl-CoA + NAD+ -> 3-Oxooctanoyl-CoA + H+ + NADH | cytosol | 1.1.1.35 | WP_071471755.1 or WP_071472168.1 or WP_071472234.1 | -
Acetyl-CoA C-acyltransferase (octanoyl-CoA) (r) | Acetyl-CoA + Octanoyl-CoA (n-C8:0CoA) <-> 3-Oxodecanoyl-CoA + CoA | cytosol | 2.3.1.9 | WP_071471756.1 or WP_071472235.1 | -
3-hydroxyacyl-CoA dehydrogenase (3-oxodecanoyl-CoA) | 3-Oxodecanoyl-CoA + H+ + NADH <-> (S)-3-Hydroxydecanoyl-CoA + NAD+ | cytosol | 1.1.1.35 | WP_071471755.1 or WP_071472234.1 or WP_071472803.1 | -
3-hydroxyacyl-CoA dehydratase (3-hydroxydecanoyl-CoA) | (S)-3-Hydroxydecanoyl-CoA <-> Trans-Dec-2-enoyl-CoA + H2O | cytosol | 4.2.1.74 | WP_071471755.1 or WP_071472234.1 | -
Acyl-CoA dehydrogenase (decanoyl-CoA) | Decanoyl-CoA (n-C10:0CoA) + FAD <-> Trans-Dec-2-enoyl-CoA + FADH2 | cytosol | 1.3.99.3 | WP_083398989.1 | -
3-hydroxyacyl-CoA dehydrogenase (3-oxodecanoyl-CoA) | (S)-3-Hydroxydecanoyl-CoA + NAD+ -> 3-Oxodecanoyl-CoA + H+ + NADH | cytosol | 1.1.1.35 | WP_071471755.1 or WP_071472168.1 or WP_071472234.1 | -
Acetyl-CoA C-acyltransferase (dodecanoyl-CoA) (r) | Acetyl-CoA + Dodecanoyl-CoA (n-C12:0CoA) <-> 3-Oxotetradecanoyl-CoA + CoA | cytosol | 2.3.1.9 | WP_071471756.1 or WP_071472235.1 | -
3-hydroxyacyl-CoA dehydrogenase (3-oxotetradecanoyl-CoA) | 3-Oxotetradecanoyl-CoA + H+ + NADH <-> (S)-3-Hydroxytetradecanoyl-CoA + NAD+ | cytosol | 1.1.1.35 | WP_071471755.1 or WP_071472234.1 or WP_071472803.1 | -
3-hydroxyacyl-CoA dehydrogenase (3-oxotetradecanoyl-CoA) | (S)-3-Hydroxytetradecanoyl-CoA + NAD+ -> 3-Oxotetradecanoyl-CoA + H+ + NADH | cytosol | 1.1.1.35 | WP_071471755.1 or WP_071472168.1 or WP_071472234.1 | -
Acetyl-CoA C-acyltransferase (tetradecanoyl-CoA) (r) | Acetyl-CoA + Tetradecanoyl-CoA (n-C14:0CoA) <-> 3-Oxohexadecanoyl-CoA + CoA | cytosol | 2.3.1.9 | WP_071471756.1 or WP_071472235.1 | -
3-hydroxyacyl-CoA dehydrogenase (3-oxohexadecanoyl-CoA) | 3-Oxohexadecanoyl-CoA + H+ + NADH <-> (S)-3-Hydroxyhexadecanoyl-CoA + NAD+ | cytosol | 1.1.1.35 | WP_071471755.1 or WP_071472234.1 or WP_071472803.1 | -
3-hydroxyacyl-CoA dehydrogenase (3-oxohexadecanoyl-CoA) | (S)-3-Hydroxyhexadecanoyl-CoA + NAD+ -> 3-Oxohexadecanoyl-CoA + H+ + NADH | cytosol | 1.1.1.35 | WP_071471755.1 or WP_071472168.1 or WP_071472234.1 | -
Acetyl-CoA acyltransferase (hexadecanoyl-CoA), (r) | 3-Oxooctadecanoyl-CoA + CoA <-> Acetyl-CoA + Palmitoyl-CoA (n-C16:0CoA) | cytosol | - | WP_071471756.1 or WP_071472235.1 | -
Acetyl-CoA carboxylase | Acetyl-CoA + ATP + Bicarbonate -> ADP + H+ + Malonyl-CoA + Phosphate | cytosol | 6.4.1.2 | WP_071471494.1 and WP_071471495.1 and WP_071471738.1 and WP_071473367.1 | -
Malonyl-CoA-ACP transacylase | Acyl carrier protein + Malonyl-CoA <-> CoA + Malonyl-[acyl-carrier protein] | cytosol | 2.3.1.86 | WP_071474132.1 or (WP_071474130.1 and WP_071474132.1) | -
Fatty acid biosynthesis (n-C14:0) | Acetoacetyl-ACP + 17 H+ + 5 Malonyl-[acyl-carrier protein] + 12 NADPH -> 5 Acyl carrier protein + 5 CO2 + 6 H2O + Myristoyl-ACP (n-C14:0ACP) + 12 NADP+ | cytosol | - | - | -
Acetyl-CoA ACP transacylase | Acyl carrier protein + Acetyl-CoA <-> Acetyl-ACP + CoA | cytosol | 2.3.1.86 | WP_071471733.1 or WP_071474133.1 or (WP_071474130.1 and WP_071474133.1) | -
Beta-ketoacyl-ACP synthase | Acetyl-ACP + H+ + Malonyl-[acyl-carrier protein] -> Acyl carrier protein + Acetoacetyl-ACP + CO2 | cytosol | 2.3.1.86 | WP_071471733.1 or WP_071474129.1 | -
Phosphatidic acid synthase (Ecoli) | Glycerol 3-phosphate + 0.14 Cis-hexadec-9-enoyl-[acyl-carrier protein] (n-C16:1) + 0.04 Myristoyl-ACP (n-C14:0ACP) + Cis-octadec-11-enoyl-[acyl-carrier protein] (n-C18:1) + 0.72 Palmitoyl-ACP (n-C16:0ACP) + 0.1 Cis-tetradec-7-enoyl-[acyl-carrier protein] (n-C14:1) -> 2 Acyl carrier protein + 0.02 Phosphatidate (E.coli) | cytosol | - | - | -
CDP-Diacylglycerol synthetase (Ecoli) | CTP + H+ + 0.02 Phosphatidate (E.coli) <-> Diphosphate + 0.02 CDPdiacylglycerol (E coli) | cytosol | - | WP_071473375.1 | -
Phosphatidylglycerol synthase (Ecoli) | Glycerol 3-phosphate + 0.02 CDPdiacylglycerol (E coli) <-> CMP + H+ + 0.02 Phosphatidylglycerophosphate (Ecoli) | cytosol | - | - | -
Phosphatidylglycerol phosphate phosphatase (Ecoli) | H2O + 0.02 Phosphatidylglycerophosphate (Ecoli) -> Phosphate + 0.02 Phosphatidylglycerol (Ecoli) | cytosol | 3.1.3.27 | WP_071471520.1 or WP_071471742.1 | -
Phosphatidylserine syntase (Ecoli) | L-Serine + 0.02 CDPdiacylglycerol (E coli) <-> CMP + H+ + 0.02 Phosphatidylserine (Ecoli) | cytosol | - | WP_071471321.1 | -
Phosphatidylserine decarboxylase (Ecoli) | H+ + 0.02 Phosphatidylserine (Ecoli) -> CO2 + 0.02 Phosphatidylethanolamine (ecoli) | cytosol | 4.1.1.65 | WP_071471670.1 | -
Beta-ketoacyl-ACP synthase (2) | Acetyl-CoA + H+ + Malonyl-[acyl-carrier protein] -> Acetoacetyl-ACP + CO2 + CoA | cytosol | 2.3.1.180 | WP_071474133.1 | -
3-hydroxy-myristoyl-ACP synthesis | Dodecanoyl-ACP (n-C12:0ACP) + 2 H+ + Malonyl-[acyl-carrier protein] + NADPH -> (R)-3-Hydroxytetradecanoyl-[acyl-carrier protein] + Acyl carrier protein + CO2 + NADP+ | cytosol | - | (WP_071471733.1 and WP_071474131.1) or (WP_071474129.1 and WP_071474131.1) | -
Malonyl-ACP decarboxylase | H+ + Malonyl-[acyl-carrier protein] -> Acetyl-ACP + CO2 | cytosol | 4.1.1.87 | WP_071471733.1 | -
Acetyl-CoA C-acyltransferase (decanoyl-CoA) (r) | 3-Oxododecanoyl-CoA + CoA -> Acetyl-CoA + Decanoyl-CoA (n-C10:0CoA) | cytosol | 2.3.1.9 | WP_071471756.1 or WP_071472235.1 | -
3-hydroxyacyl-CoA dehydrogenase (3-oxododecanoyl-CoA) | 3-Oxododecanoyl-CoA + H+ + NADH <-> (S)-3-Hydroxydodecanoyl-CoA + NAD+ | cytosol | 1.1.1.35 | WP_071471755.1 or WP_071472234.1 or WP_071472803.1 | -
3-hydroxyacyl-CoA dehydrogenase (3-oxododecanoyl-CoA) | (S)-3-Hydroxydodecanoyl-CoA + NAD+ -> 3-Oxododecanoyl-CoA + H+ + NADH | cytosol | 1.1.1.35 | WP_071471755.1 or WP_071472168.1 or WP_071472234.1 | -
3-hydroxyacyl-CoA dehydrogenase (3-oxooctadecanoyl-CoA), peroxisomal | 3-Oxooctadecanoyl-CoA + H+ + NADH <-> (S)-3-Hydroxyoctadecanoyl-CoA + NAD+ | cytosol | 1.1.1.35 | WP_071471755.1 or WP_071472234.1 or WP_071472803.1 | -
3-hydroxyacyl-CoA dehydrogenase (3-oxooctadecanoyl-CoA) | (S)-3-Hydroxyoctadecanoyl-CoA + NAD+ -> 3-Oxooctadecanoyl-CoA + H+ + NADH | cytosol | 1.1.1.35 | WP_071471755.1 or WP_071472168.1 or WP_071472234.1 | -

Genes: WP_071471674.1, WP_071471756.1, WP_071472235.1, WP_071472817.1, WP_071471494.1, WP_071471495.1, WP_071471738.1, WP_071473367.1, WP_071472134.1, WP_083398989.1, WP_071471733.1, WP_071474133.1, WP_071474130.1, WP_071472168.1, WP_071472234.1, WP_071473375.1, WP_071471755.1, WP_071472803.1, WP_071474129.1, WP_071474131.1, WP_071472135.1, WP_071474132.1, WP_071471520.1, WP_071471742.1, WP_071471670.1, WP_071471321.1